# Phytohormone action > strigolactone > perception and signal transduction > signal transducer (DLK2)

Organism: Glycine max
Source: MapMan bin assignment (PLAZA 5.0)

Genes assigned to this bin (5):
LOC100792503, LOC100810465, LOC100786968, LOC100794138, LOC100819804

Identifier: 11.9.2.5
Parent bin: Phytohormone action > strigolactone > perception and signal transduction
